Proline biosynthesis I

Organism: Oryza longistaminata
Source: Plant Reactome R-OLO-1119631; GO: L-proline biosynthetic process (GO:0055129)

Inferred computationally, by protein orthology, from the curated rice pathway; names of forms and residue numbers follow that pathway's proteins.

Part of: Amino acid biosynthesis

Steps, following the curated links (steps without a link are placed after those that make their inputs):

Step 1: glutamate 5-kinase
Equation: L-Glu + ATP -> L-glutamate-5-phosphate + ADP
Location: cytosol
Catalysed by: KN539052.1_FG009, glutamate 5-kinase activity (EC 2.7.2.11)
Where:
  L-Glu = L-glutamate(1-)
  L-glutamate-5-phosphate = L-gamma-glutamyl phosphate
Follows, from another pathway: Glutaminase (in Citrulline biosynthesis)
Next: step 2

Step 2: glutamate-5-semialdehyde dehydrogenase
Equation: L-glutamate-5-phosphate + NADPH + H+ -> L-Glu5S + Pi + NADP+
Location: cytosol
Catalysed by: KN539052.1_FG009, glutamate-5-semialdehyde dehydrogenase (NADP+) activity (EC 1.2.1.41)
Where:
  L-Glu5S = L-glutamic 5-semialdehyde zwitterion
Leads on, in another pathway, to: ornithine aminotransferase (in Proline biosynthesis V (from arginine)); ornithine aminotransferase (L-glutamate-5-semialdehyde to L-ornithine) (in Citrulline biosynthesis)

Step 3: pyrroline-5-carboxylate reductase
Equation: 1PYR-5COOH + NAD(P)H + H+ -> L-Pro + NAD(P)+
Location: cytosol
Catalysed by: KN539271.1_FG011, pyrroline-5-carboxylate reductase activity (EC 1.5.1.2)
Where:
  1PYR-5COOH = (S)-1-pyrroline-5-carboxylate
  NAD(P)H = any of NADH, NADPH
  L-Pro = L-proline zwitterion
  NAD(P)+ = any of NAD+, NADP+

Participating genes (2): KN539052.1_FG009, KN539271.1_FG011